Organism: Mus musculus
Source: Rat Genome Database disease ontology annotations
Evidence codes: ISO sequence orthology

Genes annotated directly (1):
- Col17a1 (collagen, type XVII, alpha 1): ISO from OMIM; ISO from ClinVar PMID:10636730

Disease: Junctional Epidermolysis Bullosa 4, Intermediate
An autosomal recessive, nonlethal skin disorder characterized by blistering and erosions at birth or shortly afterward. Caused by homozygous or compound heterozygous mutation in the COL17A1 gene on chromosome 10q25.
Identifier: DOID:9000413
Synonyms: GABEB; generalized atrophic benign epidermolysis bullosa; JEB4; Junctional Epidermolysis Bullosa 4, Non-Herlitz Type; junctional epidermolysis bullosa, localisata variant
Parent terms: is a junctional epidermolysis bullosa non-Herlitz type
